One subsystem of EMBL GEMs Cellulomonas bogoriensis 69B4 DSM 16987, a genome-scale metabolic model of Cellulomonas bogoriensis 69B4 DSM 16987: 14 reactions and 10 genes.
The model file names no subsystems; reactions are grouped by the subsystem or pathway that their identifiers have in BiGG, VMH, KEGG or MetaCyc, so a group may be only a fragment of its pathway.

- 2-Amino-4-hydroxy-6-(erythro-1,2,3-trihydroxypropyl)dihydropteridine triphosphate + 3 H2O => Dihydroneopterin + 2 H+ + 3 Phosphate in the cytosol. Alkaline phosphatase  Dihydroneopterin (EC 3.1.3.1), encoded by WP_052105049.1.
- Glycolaldehyde + H2O + NAD+ => Glycolate + 2 H+ + NADH in the cytosol. Glycolaldehyde dehydrogenase (EC 1.2.1.21), no gene assigned.
- ATP + 2 Amino 4 hydroxy 6 hydroxymethyl 7 8 dihydropteridine => AMP + H+ + 2 Amino 4 hydroxy 6 hydroxymethyl 7 8 dihydropteridine diphosphate in the cytosol. 2-amino-4-hydroxy-6-hydroxymethyldihydropteridine diphosphokinase, encoded by WP_035062684.1.
- 4-Aminobenzoate + 2 Amino 4 hydroxy 6 hydroxymethyl 7 8 dihydropteridine diphosphate => Dihydropteroate + Diphosphate in the cytosol. Dihydropteroate synthase (EC 2.5.1.15), encoded by WP_035062679.1 or WP_084137236.1.
- 7,8-Dihydrofolate + NADP+ <=> NADPH + Folate in the cytosol. Dihydrofolate reductase, no gene assigned.
- NADPH + Folate => 7,8-Dihydrofolate + NADP+ in the cytosol. Folate reductase (EC 1.5.1.3), encoded by WP_035060824.1.
- 10-Formyltetrahydrofolate + H2O => Formate + H+ + 5,6,7,8-Tetrahydrofolate in the cytosol. Formyltetrahydrofolate deformylase (EC 3.5.1.10), encoded by WP_084136367.1.
- Glycine + NAD+ + 5,6,7,8-Tetrahydrofolate => CO2 + 5,10-Methylenetetrahydrofolate + NADH + Ammonium in the cytosol. Glycine Cleavage System (EC 2.1.2.10), encoded by WP_035062445.1.
- 5,10-Methylenetetrahydrofolate + NADP+ <=> 5,10-Methenyltetrahydrofolate + NADPH in the cytosol. Methylenetetrahydrofolate dehydrogenase (NADP) (EC 1.5.1.5), encoded by WP_084136372.1.
- H2O + 5,10-Methenyltetrahydrofolate <=> 10-Formyltetrahydrofolate + H+ in the cytosol. Methenyltetrahydrofolate cyclohydrolase (EC 3.5.4.9), encoded by WP_084136372.1.
- 5,10-Methylenetetrahydrofolate + NAD+ => 5,10-Methenyltetrahydrofolate + NADH in the cytosol. Methylenetetrahydrofolate dehydrogenase  NAD (EC 1.5.1.15), encoded by WP_084136372.1.
- 2 H+ + 5,10-Methylenetetrahydrofolate + NADH => 5-Methyltetrahydrofolate + NAD+ in the cytosol. 5,10-methylenetetrahydrofolate reductase (NADH) (EC 1.5.1.20), encoded by WP_084136482.1.
- H+ + 5,10-Methylenetetrahydrofolate + NADH => 5-Methyltetrahydrofolate + NAD+ in the cytosol. 5,10-methylenetetrahydrofolate reductase (NADH) (EC 1.5.1.20), encoded by WP_084136482.1.
- 2 H+ + 5,10-Methylenetetrahydrofolate + NADPH => 5-Methyltetrahydrofolate + NADP+ in the cytosol. 5 10 methylenetetrahydrofolatereductase  NADPH (EC 1.5.1.20), encoded by WP_052105570.1 or WP_084136482.1.

Genes: WP_052105049.1, WP_035062679.1, WP_084137236.1, WP_035060824.1, WP_084136367.1, WP_035062445.1, WP_035062684.1, WP_084136372.1, WP_084136482.1, WP_052105570.1

Subsystem: Folate Metabolism